Polyketide sugar unit biosynthesis - Haliscomenobacter hydrossis
KEGG pathway hhy00523
Organism: Haliscomenobacter hydrossis (Prokaryotes > Bacteria > Bacteroidota > Haliscomenobacter)
Projected from a reference pathway through KEGG orthologs, so not all of it need apply to this organism.
Class: Metabolism > Metabolism of terpenoids and polyketides

dTDP-L-Rha biosynthesis, Glc-1P => dTDP-L-Rha (module M00793, complete in this genome)
1) D-Glucose 1-phosphate => dTDP-glucose. dTTP + D-Glucose 1-phosphate <=> Diphosphate + dTDP-glucose (R02328, EC 2.7.7.24). Catalysed by glucose-1-phosphate thymidylyltransferase: Halhy_3965, Halhy_3008.
2) dTDP-glucose => dTDP-4-oxo-6-deoxy-D-glucose. dTDP-glucose <=> dTDP-4-oxo-6-deoxy-D-glucose + H2O (R06513, EC 4.2.1.46). Catalysed by dTDP-glucose 4,6-dehydratase: Halhy_6284, Halhy_6285.
3) dTDP-4-oxo-6-deoxy-D-glucose <=> dTDP-4-dehydro-beta-L-rhamnose (R06514, EC 5.1.3.13). Catalysed by dTDP-4-dehydrorhamnose 3,5-epimerase: Halhy_5447, Halhy_1295.
4) dTDP-4-dehydro-beta-L-rhamnose => dTDP-L-rhamnose. dTDP-L-rhamnose + NADP+ <=> dTDP-4-dehydro-beta-L-rhamnose + NADPH + H+ (R02777, EC 1.1.1.133). Catalysed by dTDP-4-dehydrorhamnose reductase: Halhy_1294.

Compounds on the reference map, across all species
D-Glucose 1-phosphate; dTDP-4-dehydro-beta-L-rhamnose; dTDP-glucose; dTDP-6-deoxy-beta-L-talose; dTDP-L-rhamnose; dTDP-4-amino-4,6-dideoxy-D-glucose; dTDP-D-glucuronate; dTDP-3,4-dioxo-2,6-dideoxy-D-glucose; dTDP-D-fucose; dTDP-4-dimethylamino-4,6-dideoxy-5-C-methyl-D-allose; dTDP-4-oxo-5-C-methyl-L-rhamnose; dTDP-4-amino-4,6-dideoxy-5-C-methyl-D-allose; dTDP-4-oxo-6-deoxy-D-glucose; dTDP-3-oxo-6-deoxy-D-glucose; dTDP-3-oxo-4,6-dideoxy-D-glucose; dTDP-3-amino-3,4,6-trideoxy-D-glucose; dTDP-D-desosamine; dTDP-6-deoxy-D-allose; dTDP-3-methyl-4-oxo-2,6-dideoxy-L-allose; dTDP-L-mycarose; Maltol; dTDP-L-megosamine; dTDP-L-olivose; dTDP-L-oleandrose; dTDP-4-oxo-2,6-dideoxy-D-glucose; dTDP-3-amino-3,6-dideoxy-D-glucose; dTDP-4-oxo-6-deoxy-D-allose; dTDP-4-oxo-2,6-dideoxy-L-mannose; dTDP-4-oxo-2,6-dideoxy-D-allose; dTDP-D-mycaminose; dTDP-3-amino-2,3,6-trideoxy-4-keto-D-glucose; dTDP-5-dimethyl-L-lyxose; dTDP-3-oxo-2,6-dideoxy-D-glucose; dTDP-2,6-dideoxy-D-kanosamine; dTDP-D-angolosamine; dTDP-4-oxo-2,3,6-trideoxy-D-glucose; dTDP-4-amino-2,3,4,6-tetradeoxy-D-glucose; dTDP-D-forosamine; dTDP-3-methyl-4-oxo-2,6-dideoxy-D-glucose; dTDP-3-amino-3,6-dideoxy-alpha-D-galactopyranose; dTDP-3-dimethylamino-3,6-dideoxy-alpha-D-galactopyranose; dTDP-3-dehydro-6-deoxy-alpha-D-galactopyranose; dTDP-3-acetamido-3,6-dideoxy-alpha-D-galactopyranose; dTDP-alpha-D-fucofuranose; dTDP-3-O-methyl-4-oxo-2,6-dideoxy-L-mannose; dTDP-3-N,N-dimethylamino-2,3,6-trideoxy-4-keto-D-glucose; dTDP-3-N,N-dimethylamino-4-oxo-2,3,6-trideoxy-L-allose; dTDP-4-hydroxyamino-4,6-dideoxy-alpha-D-glucose; dTDP-4-deoxy-4-thio-alpha-D-digitoxose; dTDP-3-O-methyl-beta-L-rhamnose; dTDP-4-oxo-alpha-D-xylose; dTDP-4-oxo-2-deoxy-alpha-D-pentos-2-ene; dTDP-4-oxo-2-deoxy-beta-L-xylose; dTDP-4-amino-2,4-dideoxy-beta-L-xylose; dTDP-4-methylamino-2,4-dideoxy-beta-L-xylose; dTDP-4-ethylamino-3-O-methyl-2,4-dideoxy-L-threo-pentopyranose; dTDP-3-methyl-4-oxo-alpha-D-ribopyranose; dTDP-madurosamine

Modules complete in this genome
  dTDP-L-Rha biosynthesis, Glc-1P => dTDP-L-Rha (M00793)

Related pathways
  Novobiocin biosynthesis; Amino sugar and nucleotide sugar metabolism; Streptomycin biosynthesis
